# ORGLA02G0226700 targets (part 13 of 15)

Organism: Oryza glaberrima
Source: PlantRegMap

Genes with the motif in their promoter, continued:
ORGLA08G0112700, ORGLA08G0113100, ORGLA08G0113500, ORGLA08G0113600, ORGLA08G0113700, ORGLA08G0114000, ORGLA08G0114500, ORGLA08G0114600, ORGLA08G0114700, ORGLA08G0114800, ORGLA08G0114900, ORGLA08G0115000, ORGLA08G0115100, ORGLA08G0115200, ORGLA08G0115400, ORGLA08G0115700, ORGLA08G0116200, ORGLA08G0116300, ORGLA08G0116400, ORGLA08G0116500, ORGLA08G0116600, ORGLA08G0116700, ORGLA08G0116900, ORGLA08G0117000, ORGLA08G0117100,
ORGLA08G0117200, ORGLA08G0118000, ORGLA08G0118100, ORGLA08G0118200, ORGLA08G0118400, ORGLA08G0118500, ORGLA08G0118600, ORGLA08G0118800, ORGLA08G0118900, ORGLA08G0119200, ORGLA08G0119600, ORGLA08G0119700, ORGLA08G0120100, ORGLA08G0120200, ORGLA08G0120300, ORGLA08G0120400, ORGLA08G0120500, ORGLA08G0120800, ORGLA08G0120900, ORGLA08G0121100, ORGLA08G0121200, ORGLA08G0121300, ORGLA08G0121400, ORGLA08G0121600, ORGLA08G0121700,
ORGLA08G0122200, ORGLA08G0122300, ORGLA08G0122400, ORGLA08G0122500, ORGLA08G0122600, ORGLA08G0122700, ORGLA08G0123000, ORGLA08G0123200, ORGLA08G0123300, ORGLA08G0123400, ORGLA08G0123500, ORGLA08G0123700, ORGLA08G0123800, ORGLA08G0123900, ORGLA08G0124400, ORGLA08G0124600, ORGLA08G0124700, ORGLA08G0124900, ORGLA08G0125000, ORGLA08G0125300, ORGLA08G0125400, ORGLA08G0125500, ORGLA08G0125600, ORGLA08G0125700, ORGLA08G0125800,
ORGLA08G0126000, ORGLA08G0126100, ORGLA08G0126200, ORGLA08G0126300, ORGLA08G0126500, ORGLA08G0126600, ORGLA08G0126700, ORGLA08G0126800, ORGLA08G0127000, ORGLA08G0127100, ORGLA08G0127200, ORGLA08G0127300, ORGLA08G0127500, ORGLA08G0127600, ORGLA08G0127800, ORGLA08G0127900, ORGLA08G0128400, ORGLA08G0128600, ORGLA08G0128700, ORGLA08G0128900, ORGLA08G0129100, ORGLA08G0129300, ORGLA08G0129400, ORGLA08G0129500, ORGLA08G0129600,
ORGLA08G0129700, ORGLA08G0129800, ORGLA08G0129900, ORGLA08G0130000, ORGLA08G0130100, ORGLA08G0130500, ORGLA08G0130600, ORGLA08G0130700, ORGLA08G0130800, ORGLA08G0130900, ORGLA08G0131000, ORGLA08G0131100, ORGLA08G0131400, ORGLA08G0131800, ORGLA08G0131900, ORGLA08G0132300, ORGLA08G0132400, ORGLA08G0132700, ORGLA08G0133000, ORGLA08G0133100, ORGLA08G0133200, ORGLA08G0133300, ORGLA08G0133400, ORGLA08G0133500, ORGLA08G0133600,
ORGLA08G0133700, ORGLA08G0133800, ORGLA08G0133900, ORGLA08G0134100, ORGLA08G0134300, ORGLA08G0134400, ORGLA08G0134500, ORGLA08G0134700, ORGLA08G0134900, ORGLA08G0135000, ORGLA08G0135200, ORGLA08G0135300, ORGLA08G0135500, ORGLA08G0135800, ORGLA08G0135900, ORGLA08G0136200, ORGLA08G0136300, ORGLA08G0136500, ORGLA08G0136600, ORGLA08G0136700, ORGLA08G0136800, ORGLA08G0137200, ORGLA08G0137300, ORGLA08G0137400, ORGLA08G0137500,
ORGLA08G0137600, ORGLA08G0138000, ORGLA08G0138100, ORGLA08G0138400, ORGLA08G0138500, ORGLA08G0138700, ORGLA08G0138800, ORGLA08G0138900, ORGLA08G0139000, ORGLA08G0139200, ORGLA08G0139500, ORGLA08G0139700, ORGLA08G0139800, ORGLA08G0140000, ORGLA08G0140100, ORGLA08G0140200, ORGLA08G0140300, ORGLA08G0140400, ORGLA08G0140500, ORGLA08G0140700, ORGLA08G0140800, ORGLA08G0140900, ORGLA08G0141000, ORGLA08G0141100, ORGLA08G0141200,
ORGLA08G0141300, ORGLA08G0141400, ORGLA08G0141500, ORGLA08G0141600, ORGLA08G0141800, ORGLA08G0141900, ORGLA08G0142100, ORGLA08G0142200, ORGLA08G0142500, ORGLA08G0143200, ORGLA08G0143300, ORGLA08G0143500, ORGLA08G0143700, ORGLA08G0143900, ORGLA08G0144000, ORGLA08G0144100, ORGLA08G0144300, ORGLA08G0144500, ORGLA08G0144600, ORGLA08G0144700, ORGLA08G0144800, ORGLA08G0145000, ORGLA08G0145200, ORGLA08G0145700, ORGLA08G0145800,
ORGLA08G0145900, ORGLA08G0146000, ORGLA08G0146200, ORGLA08G0146300, ORGLA08G0146700, ORGLA08G0146800, ORGLA08G0146900, ORGLA08G0147100, ORGLA08G0147300, ORGLA08G0147700, ORGLA08G0148300, ORGLA08G0148400, ORGLA08G0148500, ORGLA08G0148600, ORGLA08G0149300, ORGLA08G0149500, ORGLA08G0150000, ORGLA08G0150100, ORGLA08G0150200, ORGLA08G0150400, ORGLA08G0150800, ORGLA08G0150900, ORGLA08G0151000, ORGLA08G0151100, ORGLA08G0151200,
ORGLA08G0151300, ORGLA08G0151400, ORGLA08G0151600, ORGLA08G0151700, ORGLA08G0152000, ORGLA08G0152200, ORGLA08G0152500, ORGLA08G0152700, ORGLA08G0152900, ORGLA08G0153200, ORGLA08G0153300, ORGLA08G0153500, ORGLA08G0153700, ORGLA08G0153800, ORGLA08G0154100, ORGLA08G0154500, ORGLA08G0154600, ORGLA08G0154700, ORGLA08G0154800, ORGLA08G0154900, ORGLA08G0155000, ORGLA08G0155100, ORGLA08G0155500, ORGLA08G0155600, ORGLA08G0155800,
ORGLA08G0155900, ORGLA08G0156000, ORGLA08G0156100, ORGLA08G0156600, ORGLA08G0156800, ORGLA08G0157000, ORGLA08G0157100, ORGLA08G0157300, ORGLA08G0157400, ORGLA08G0157500, ORGLA08G0157600, ORGLA08G0157700, ORGLA08G0157900, ORGLA08G0158200, ORGLA08G0158300, ORGLA08G0158400, ORGLA08G0158500, ORGLA08G0158600, ORGLA08G0158700, ORGLA08G0159000, ORGLA08G0159200, ORGLA08G0159300, ORGLA08G0159500, ORGLA08G0159800, ORGLA08G0159900,
ORGLA08G0160000, ORGLA08G0160100, ORGLA08G0160200, ORGLA08G0160400, ORGLA08G0160500, ORGLA08G0160600, ORGLA08G0160900, ORGLA08G0161200, ORGLA08G0161400, ORGLA08G0161600, ORGLA08G0161700, ORGLA08G0161800, ORGLA08G0162000, ORGLA08G0162100, ORGLA08G0162200, ORGLA08G0162600, ORGLA08G0162700, ORGLA08G0162800, ORGLA08G0162900, ORGLA08G0163400, ORGLA08G0163500, ORGLA08G0163700, ORGLA08G0163800, ORGLA08G0163900, ORGLA08G0164200,
ORGLA08G0164300, ORGLA08G0164400, ORGLA08G0164700, ORGLA08G0164800, ORGLA08G0164900, ORGLA08G0165000, ORGLA08G0165300, ORGLA08G0165400, ORGLA08G0165500, ORGLA08G0165600, ORGLA08G0165800, ORGLA08G0166200, ORGLA08G0166300, ORGLA08G0166400, ORGLA08G0166500, ORGLA08G0166600, ORGLA08G0167000, ORGLA08G0167100, ORGLA08G0167200, ORGLA08G0167400, ORGLA08G0167500, ORGLA08G0167700, ORGLA08G0167800, ORGLA08G0167900, ORGLA08G0168000,
ORGLA08G0168100, ORGLA08G0168200, ORGLA08G0168300, ORGLA08G0168500, ORGLA08G0168700, ORGLA08G0168900, ORGLA08G0169200, ORGLA08G0169400, ORGLA08G0170200, ORGLA08G0170400, ORGLA08G0170600, ORGLA08G0170700, ORGLA08G0170800, ORGLA08G0170900, ORGLA08G0171100, ORGLA08G0171300, ORGLA08G0171400, ORGLA08G0172300, ORGLA08G0172500, ORGLA08G0172600, ORGLA08G0172800, ORGLA08G0172900, ORGLA08G0173000, ORGLA08G0173200, ORGLA08G0173300,
ORGLA08G0173400, ORGLA08G0173600, ORGLA08G0173700, ORGLA08G0174000, ORGLA08G0174300, ORGLA08G0174600, ORGLA08G0174700, ORGLA08G0174800, ORGLA08G0175100, ORGLA08G0175400, ORGLA08G0175700, ORGLA08G0175800, ORGLA08G0176200, ORGLA08G0176400, ORGLA08G0176500, ORGLA08G0176900, ORGLA08G0177000, ORGLA08G0177200, ORGLA08G0177300, ORGLA08G0177400, ORGLA08G0177500, ORGLA08G0177600, ORGLA08G0177900, ORGLA08G0178000, ORGLA08G0178100,
ORGLA08G0178300, ORGLA08G0178400, ORGLA08G0178500, ORGLA08G0178700, ORGLA08G0178800, ORGLA08G0178900, ORGLA08G0179000, ORGLA08G0179100, ORGLA08G0179200, ORGLA08G0179300, ORGLA08G0179400, ORGLA08G0179600, ORGLA08G0179700, ORGLA08G0179800, ORGLA08G0179900, ORGLA08G0180100, ORGLA08G0180800, ORGLA08G0181000, ORGLA08G0181100, ORGLA08G0181300, ORGLA08G0181400, ORGLA08G0181500, ORGLA08G0181600, ORGLA08G0181700, ORGLA08G0181900,
ORGLA08G0182000, ORGLA08G0182100, ORGLA08G0182200, ORGLA08G0182400, ORGLA08G0182600, ORGLA08G0182700, ORGLA08G0182900, ORGLA08G0183000, ORGLA08G0183100, ORGLA08G0183400, ORGLA08G0183500, ORGLA08G0183700, ORGLA08G0183800, ORGLA08G0183900, ORGLA08G0184000, ORGLA08G0184100, ORGLA08G0184200, ORGLA08G0184600, ORGLA08G0184700, ORGLA08G0184800, ORGLA08G0184900, ORGLA08G0185000, ORGLA08G0185100, ORGLA08G0185300, ORGLA08G0185500,
ORGLA08G0186000, ORGLA08G0186100, ORGLA08G0186300, ORGLA08G0186500, ORGLA08G0186600, ORGLA08G0186800, ORGLA08G0186900, ORGLA08G0187100, ORGLA08G0187300, ORGLA08G0187400, ORGLA08G0187600, ORGLA08G0187700, ORGLA08G0187800, ORGLA08G0187900, ORGLA08G0188100, ORGLA08G0188600, ORGLA08G0188700, ORGLA08G0188800, ORGLA08G0189100, ORGLA08G0189200, ORGLA08G0189300, ORGLA08G0189400, ORGLA08G0189500, ORGLA08G0189700, ORGLA08G0189800,
ORGLA08G0189900, ORGLA08G0190100, ORGLA08G0190200, ORGLA08G0190400, ORGLA08G0190500, ORGLA08G0190600, ORGLA08G0190800, ORGLA08G0191000, ORGLA08G0191100, ORGLA08G0191200, ORGLA08G0191300, ORGLA08G0191500, ORGLA08G0191600, ORGLA08G0191700, ORGLA08G0191800, ORGLA08G0192100, ORGLA08G0192200, ORGLA08G0192300, ORGLA08G0192500, ORGLA08G0192600, ORGLA08G0192700, ORGLA08G0192800, ORGLA08G0192900, ORGLA08G0193000, ORGLA08G0193100,
ORGLA08G0193400, ORGLA08G0193500, ORGLA08G0193900, ORGLA08G0194000, ORGLA08G0194200, ORGLA08G0194600, ORGLA08G0194900, ORGLA08G0195400, ORGLA08G0195500, ORGLA08G0195700, ORGLA08G0195800, ORGLA08G0196400, ORGLA08G0196500, ORGLA08G0196600, ORGLA08G0196700, ORGLA08G0197100, ORGLA08G0197200, ORGLA08G0197500, ORGLA08G0197800, ORGLA08G0198600, ORGLA08G0198800, ORGLA08G0199000, ORGLA08G0199700, ORGLA08G0199800, ORGLA08G0199900,
ORGLA08G0200000, ORGLA08G0200200, ORGLA08G0200300, ORGLA08G0200400, ORGLA08G0200700, ORGLA08G0200900, ORGLA08G0201500, ORGLA08G0201800, ORGLA08G0201900, ORGLA08G0202100, ORGLA08G0202200, ORGLA08G0202600, ORGLA08G0202700, ORGLA08G0202800, ORGLA08G0202900, ORGLA08G0203100, ORGLA08G0208900, ORGLA08G0209200, ORGLA08G0209300, ORGLA08G0209500, ORGLA08G0209600, ORGLA08G0209700, ORGLA08G0210100, ORGLA08G0210400, ORGLA08G0210700,
ORGLA08G0210900, ORGLA08G0211100, ORGLA08G0211200, ORGLA08G0211300, ORGLA08G0211400, ORGLA08G0211500, ORGLA08G0211800, ORGLA08G0212000, ORGLA08G0212100, ORGLA08G0212400, ORGLA08G0212600, ORGLA08G0212800, ORGLA08G0215200, ORGLA08G0215300, ORGLA08G0215400, ORGLA08G0215600, ORGLA08G0216000, ORGLA08G0216100, ORGLA08G0216200, ORGLA08G0216400, ORGLA08G0216500, ORGLA08G0216700, ORGLA08G0216800, ORGLA08G0216900, ORGLA08G0217000,
ORGLA08G0217200, ORGLA08G0217300, ORGLA08G0217500, ORGLA08G0217900, ORGLA08G0218100, ORGLA08G0218300, ORGLA08G0218400, ORGLA08G0218600, ORGLA08G0218700, ORGLA08G0218800, ORGLA08G0219000, ORGLA08G0219100, ORGLA08G0219200, ORGLA08G0219300, ORGLA08G0219400, ORGLA08G0219600, ORGLA08G0219900, ORGLA08G0220000, ORGLA08G0220100, ORGLA08G0220200, ORGLA08G0220300, ORGLA08G0220400, ORGLA08G0220600, ORGLA08G0220900, ORGLA08G0221000,
ORGLA08G0221200, ORGLA08G0221300, ORGLA08G0221400, ORGLA08G0221900, ORGLA08G0222100, ORGLA08G0222400, ORGLA08G0222700, ORGLA08G0222800, ORGLA08G0222900, ORGLA08G0223200, ORGLA08G0223400, ORGLA08G0223600, ORGLA08G0223700, ORGLA08G0223800, ORGLA08G0224100, ORGLA08G0224200, ORGLA08G0224300, ORGLA08G0224400, ORGLA08G0224500, ORGLA08G0224700, ORGLA08G0224800, ORGLA08G0225200, ORGLA08G0225500, ORGLA08G0225700, ORGLA08G0225800,
ORGLA08G0225900, ORGLA08G0226000, ORGLA08G0226300, ORGLA08G0226400, ORGLA08G0226700, ORGLA08G0226800, ORGLA08G0227000, ORGLA08G0227100, ORGLA08G0227400, ORGLA08G0227500, ORGLA08G0227600, ORGLA08G0228000, ORGLA08G0228400, ORGLA08G0228500, ORGLA08G0228800, ORGLA08G0228900, ORGLA08G0229100, ORGLA08G0229200, ORGLA08G0229300, ORGLA08G0229400, ORGLA08G0229500, ORGLA08G0229600, ORGLA08G0229700, ORGLA08G0229800, ORGLA08G0230000,
ORGLA08G0230100, ORGLA08G0230300, ORGLA08G0230600, ORGLA08G0230700, ORGLA08G0230800, ORGLA08G0230900, ORGLA08G0231100, ORGLA08G0231200, ORGLA08G0231300, ORGLA08G0231400, ORGLA08G0231700, ORGLA08G0231800, ORGLA08G0231900, ORGLA08G0232000, ORGLA08G0232100, ORGLA08G0232300, ORGLA08G0232400, ORGLA08G0232500, ORGLA08G0232600, ORGLA08G0232800, ORGLA08G0233900, ORGLA08G0234000, ORGLA08G0234100, ORGLA08G0234200, ORGLA08G0234300,
ORGLA08G0234400, ORGLA08G0234800, ORGLA08G0234900, ORGLA08G0235000, ORGLA08G0235200, ORGLA08G0235400, ORGLA08G0236000, ORGLA08G0236200, ORGLA08G0236400, ORGLA08G0236500, ORGLA08G0236700, ORGLA08G0237100, ORGLA09G0000400, ORGLA09G0000500, ORGLA09G0000600, ORGLA09G0000700, ORGLA09G0000800, ORGLA09G0001100, ORGLA09G0001300, ORGLA09G0001400, ORGLA09G0001500, ORGLA09G0001900, ORGLA09G0002300, ORGLA09G0002700, ORGLA09G0003500,
ORGLA09G0003800, ORGLA09G0004000, ORGLA09G0004100, ORGLA09G0004200, ORGLA09G0004400, ORGLA09G0004500, ORGLA09G0004600, ORGLA09G0004700, ORGLA09G0004900, ORGLA09G0005200, ORGLA09G0005400, ORGLA09G0005500, ORGLA09G0006400, ORGLA09G0006500, ORGLA09G0006600, ORGLA09G0006700, ORGLA09G0006800, ORGLA09G0006900, ORGLA09G0007300, ORGLA09G0007400, ORGLA09G0007500, ORGLA09G0007800, ORGLA09G0008300, ORGLA09G0008700, ORGLA09G0009200,
ORGLA09G0009300, ORGLA09G0009400, ORGLA09G0009500, ORGLA09G0009700, ORGLA09G0009800, ORGLA09G0010100, ORGLA09G0010600, ORGLA09G0010800, ORGLA09G0011200, ORGLA09G0011300, ORGLA09G0011400, ORGLA09G0011700, ORGLA09G0012600, ORGLA09G0012700, ORGLA09G0013000, ORGLA09G0013100, ORGLA09G0013200, ORGLA09G0013400, ORGLA09G0013700, ORGLA09G0013800, ORGLA09G0014000, ORGLA09G0014200, ORGLA09G0014400, ORGLA09G0014600, ORGLA09G0014800,
ORGLA09G0014900, ORGLA09G0015200, ORGLA09G0015700, ORGLA09G0016200, ORGLA09G0016400, ORGLA09G0016500, ORGLA09G0016600, ORGLA09G0016900, ORGLA09G0017200, ORGLA09G0017500, ORGLA09G0017600, ORGLA09G0018600, ORGLA09G0018900, ORGLA09G0019000, ORGLA09G0019300, ORGLA09G0019600, ORGLA09G0020100, ORGLA09G0020200, ORGLA09G0020500, ORGLA09G0020800, ORGLA09G0021200, ORGLA09G0021300, ORGLA09G0021900, ORGLA09G0022000, ORGLA09G0022300,
ORGLA09G0022400, ORGLA09G0022500, ORGLA09G0022600, ORGLA09G0022900, ORGLA09G0023000, ORGLA09G0023200, ORGLA09G0023300, ORGLA09G0023400, ORGLA09G0023500, ORGLA09G0023700, ORGLA09G0024100, ORGLA09G0024200, ORGLA09G0024500, ORGLA09G0024800, ORGLA09G0024900, ORGLA09G0025000, ORGLA09G0025100, ORGLA09G0025600, ORGLA09G0026200, ORGLA09G0026300, ORGLA09G0026800, ORGLA09G0027000, ORGLA09G0027100, ORGLA09G0027400, ORGLA09G0027500,
ORGLA09G0027900, ORGLA09G0028300, ORGLA09G0028400, ORGLA09G0028800, ORGLA09G0028900, ORGLA09G0029500, ORGLA09G0029700, ORGLA09G0029900, ORGLA09G0030100, ORGLA09G0030200, ORGLA09G0030400, ORGLA09G0030500, ORGLA09G0030600, ORGLA09G0030800, ORGLA09G0031200, ORGLA09G0031700, ORGLA09G0032000, ORGLA09G0032600, ORGLA09G0032700, ORGLA09G0033100, ORGLA09G0033200, ORGLA09G0033300, ORGLA09G0033400, ORGLA09G0033600, ORGLA09G0033800,
ORGLA09G0033900, ORGLA09G0034000, ORGLA09G0034200, ORGLA09G0034400, ORGLA09G0034500, ORGLA09G0034600, ORGLA09G0034700, ORGLA09G0035100, ORGLA09G0035200, ORGLA09G0035400, ORGLA09G0035800, ORGLA09G0036100, ORGLA09G0036300, ORGLA09G0036600, ORGLA09G0036800, ORGLA09G0036900, ORGLA09G0037000, ORGLA09G0037200, ORGLA09G0037300, ORGLA09G0037500, ORGLA09G0037700, ORGLA09G0038100, ORGLA09G0038200, ORGLA09G0038500, ORGLA09G0039200,
ORGLA09G0039300, ORGLA09G0039700, ORGLA09G0039900, ORGLA09G0040000, ORGLA09G0040100, ORGLA09G0040200, ORGLA09G0040300, ORGLA09G0040400, ORGLA09G0040500, ORGLA09G0040600, ORGLA09G0040700, ORGLA09G0040800, ORGLA09G0040900, ORGLA09G0041100, ORGLA09G0041200, ORGLA09G0041700, ORGLA09G0041800, ORGLA09G0042000, ORGLA09G0042300, ORGLA09G0042400, ORGLA09G0042800, ORGLA09G0043000, ORGLA09G0043800, ORGLA09G0044200, ORGLA09G0044400,
ORGLA09G0044500, ORGLA09G0045000, ORGLA09G0045300, ORGLA09G0045400, ORGLA09G0045500, ORGLA09G0046400, ORGLA09G0046600, ORGLA09G0046700, ORGLA09G0047400, ORGLA09G0047600, ORGLA09G0048000, ORGLA09G0048100, ORGLA09G0048400, ORGLA09G0048500, ORGLA09G0049100, ORGLA09G0049600, ORGLA09G0050100, ORGLA09G0050900, ORGLA09G0051100, ORGLA09G0051200, ORGLA09G0051800, ORGLA09G0052000, ORGLA09G0052700, ORGLA09G0052800, ORGLA09G0052900,
ORGLA09G0053200, ORGLA09G0053500, ORGLA09G0053700, ORGLA09G0053800, ORGLA09G0054100, ORGLA09G0054200, ORGLA09G0054300, ORGLA09G0054500, ORGLA09G0054700, ORGLA09G0054900, ORGLA09G0055000, ORGLA09G0055700, ORGLA09G0055800, ORGLA09G0055900, ORGLA09G0056400, ORGLA09G0056500, ORGLA09G0056700, ORGLA09G0056800, ORGLA09G0057000, ORGLA09G0057200, ORGLA09G0057300, ORGLA09G0057500, ORGLA09G0057600, ORGLA09G0057700, ORGLA09G0057800,
ORGLA09G0058000, ORGLA09G0058100, ORGLA09G0058400, ORGLA09G0058500, ORGLA09G0058600, ORGLA09G0058700, ORGLA09G0058800, ORGLA09G0058900, ORGLA09G0059100, ORGLA09G0059200, ORGLA09G0059300, ORGLA09G0059400, ORGLA09G0059500, ORGLA09G0059600, ORGLA09G0060000, ORGLA09G0060200, ORGLA09G0060400, ORGLA09G0060500, ORGLA09G0060600, ORGLA09G0060700, ORGLA09G0060900, ORGLA09G0061200, ORGLA09G0061400, ORGLA09G0061600, ORGLA09G0061800,
ORGLA09G0061900, ORGLA09G0062100, ORGLA09G0062200, ORGLA09G0062400, ORGLA09G0062500, ORGLA09G0062600, ORGLA09G0062700, ORGLA09G0062800, ORGLA09G0063100, ORGLA09G0063300, ORGLA09G0063600, ORGLA09G0063700, ORGLA09G0063900, ORGLA09G0064100, ORGLA09G0064300, ORGLA09G0065200, ORGLA09G0065400, ORGLA09G0065500, ORGLA09G0065700, ORGLA09G0065800, ORGLA09G0065900, ORGLA09G0066400, ORGLA09G0066600, ORGLA09G0067100, ORGLA09G0067300,
ORGLA09G0067400, ORGLA09G0067500, ORGLA09G0067600, ORGLA09G0067800, ORGLA09G0068000, ORGLA09G0068100, ORGLA09G0068300, ORGLA09G0068400, ORGLA09G0068600, ORGLA09G0069200, ORGLA09G0069400, ORGLA09G0069600, ORGLA09G0069700, ORGLA09G0069800, ORGLA09G0070100, ORGLA09G0070200, ORGLA09G0070300, ORGLA09G0070400, ORGLA09G0071200, ORGLA09G0071300, ORGLA09G0071400, ORGLA09G0071700, ORGLA09G0071800, ORGLA09G0072100, ORGLA09G0072200,
ORGLA09G0072300, ORGLA09G0072600, ORGLA09G0072700, ORGLA09G0072800, ORGLA09G0073000, ORGLA09G0073100, ORGLA09G0073300, ORGLA09G0073500, ORGLA09G0074000, ORGLA09G0074100, ORGLA09G0074200, ORGLA09G0074300, ORGLA09G0074400, ORGLA09G0074600, ORGLA09G0074800, ORGLA09G0075100, ORGLA09G0075400, ORGLA09G0075500, ORGLA09G0075600, ORGLA09G0075700, ORGLA09G0075800, ORGLA09G0075900, ORGLA09G0076000, ORGLA09G0076200, ORGLA09G0076300,
ORGLA09G0076400, ORGLA09G0076500, ORGLA09G0076700, ORGLA09G0076800, ORGLA09G0077000, ORGLA09G0077200, ORGLA09G0077400, ORGLA09G0077500, ORGLA09G0077600, ORGLA09G0077700, ORGLA09G0078000, ORGLA09G0078100, ORGLA09G0078200, ORGLA09G0078300, ORGLA09G0078400, ORGLA09G0078500, ORGLA09G0078700, ORGLA09G0078800, ORGLA09G0079200, ORGLA09G0079300, ORGLA09G0079400, ORGLA09G0079500, ORGLA09G0079600, ORGLA09G0079700, ORGLA09G0079800,
ORGLA09G0080200, ORGLA09G0080700, ORGLA09G0080800, ORGLA09G0081100, ORGLA09G0081200, ORGLA09G0081700, ORGLA09G0081800, ORGLA09G0082100, ORGLA09G0082200, ORGLA09G0082600, ORGLA09G0082900, ORGLA09G0083000, ORGLA09G0083100, ORGLA09G0083300, ORGLA09G0083500, ORGLA09G0083700, ORGLA09G0083800, ORGLA09G0083900, ORGLA09G0084000, ORGLA09G0084600, ORGLA09G0084900, ORGLA09G0085000, ORGLA09G0085100, ORGLA09G0085400, ORGLA09G0085500,
ORGLA09G0085700, ORGLA09G0085800, ORGLA09G0086000, ORGLA09G0086400, ORGLA09G0086600, ORGLA09G0086700, ORGLA09G0087000, ORGLA09G0087100, ORGLA09G0087300, ORGLA09G0087400, ORGLA09G0087600, ORGLA09G0087700, ORGLA09G0087900, ORGLA09G0088200, ORGLA09G0088300, ORGLA09G0088400, ORGLA09G0088600, ORGLA09G0088700, ORGLA09G0088800, ORGLA09G0088900, ORGLA09G0089000, ORGLA09G0089300, ORGLA09G0089400, ORGLA09G0089500, ORGLA09G0089800,
ORGLA09G0089900, ORGLA09G0090000, ORGLA09G0090100, ORGLA09G0090400, ORGLA09G0090800, ORGLA09G0090900, ORGLA09G0091000, ORGLA09G0091100, ORGLA09G0091200, ORGLA09G0092100, ORGLA09G0092200, ORGLA09G0092400, ORGLA09G0092500, ORGLA09G0092900, ORGLA09G0093500, ORGLA09G0093700, ORGLA09G0093800, ORGLA09G0094100, ORGLA09G0094200, ORGLA09G0094300, ORGLA09G0094700, ORGLA09G0094800, ORGLA09G0095000, ORGLA09G0095100, ORGLA09G0095200,
ORGLA09G0095300, ORGLA09G0095400, ORGLA09G0095500, ORGLA09G0095600, ORGLA09G0095700, ORGLA09G0095900, ORGLA09G0096000, ORGLA09G0096200, ORGLA09G0096300, ORGLA09G0096400, ORGLA09G0096600, ORGLA09G0097200, ORGLA09G0097300, ORGLA09G0097500, ORGLA09G0098000, ORGLA09G0098200, ORGLA09G0098300, ORGLA09G0098400, ORGLA09G0098500, ORGLA09G0098600, ORGLA09G0098900, ORGLA09G0099100, ORGLA09G0099300, ORGLA09G0099400, ORGLA09G0099500,
ORGLA09G0099800, ORGLA09G0100200, ORGLA09G0100400, ORGLA09G0100500, ORGLA09G0100600, ORGLA09G0100800, ORGLA09G0100900, ORGLA09G0101200, ORGLA09G0101300, ORGLA09G0101400, ORGLA09G0101600, ORGLA09G0101700, ORGLA09G0101800, ORGLA09G0101900, ORGLA09G0102000, ORGLA09G0102200, ORGLA09G0102300, ORGLA09G0102500, ORGLA09G0102600, ORGLA09G0102700, ORGLA09G0102900, ORGLA09G0103600, ORGLA09G0103700, ORGLA09G0104400, ORGLA09G0104500,
ORGLA09G0104700, ORGLA09G0104800, ORGLA09G0105200, ORGLA09G0105300, ORGLA09G0105400, ORGLA09G0105700, ORGLA09G0105800, ORGLA09G0105900, ORGLA09G0106000, ORGLA09G0106100, ORGLA09G0106200, ORGLA09G0106300, ORGLA09G0106400, ORGLA09G0106500, ORGLA09G0106600, ORGLA09G0106700, ORGLA09G0106800, ORGLA09G0106900, ORGLA09G0107000, ORGLA09G0107100, ORGLA09G0107200, ORGLA09G0107500, ORGLA09G0107700, ORGLA09G0107800, ORGLA09G0108000,
ORGLA09G0108100, ORGLA09G0108200, ORGLA09G0108300, ORGLA09G0108400, ORGLA09G0108600, ORGLA09G0108800, ORGLA09G0109200, ORGLA09G0109300, ORGLA09G0109700, ORGLA09G0109900, ORGLA09G0110000, ORGLA09G0110100, ORGLA09G0110200, ORGLA09G0110400, ORGLA09G0111000, ORGLA09G0111100, ORGLA09G0111300, ORGLA09G0111400, ORGLA09G0111700, ORGLA09G0112000, ORGLA09G0112100, ORGLA09G0112400, ORGLA09G0112600, ORGLA09G0112900, ORGLA09G0113000,
ORGLA09G0113100, ORGLA09G0113200, ORGLA09G0113300, ORGLA09G0113400, ORGLA09G0114000, ORGLA09G0114100, ORGLA09G0114200, ORGLA09G0114300, ORGLA09G0114400, ORGLA09G0114500, ORGLA09G0114600, ORGLA09G0114700, ORGLA09G0114800, ORGLA09G0114900, ORGLA09G0115100, ORGLA09G0115200, ORGLA09G0115400, ORGLA09G0115500, ORGLA09G0115600, ORGLA09G0115700, ORGLA09G0115800, ORGLA09G0116000, ORGLA09G0116200, ORGLA09G0116300, ORGLA09G0116400,
ORGLA09G0116500, ORGLA09G0116700, ORGLA09G0116800, ORGLA09G0117000, ORGLA09G0117300, ORGLA09G0117600, ORGLA09G0117800, ORGLA09G0117900, ORGLA09G0118200, ORGLA09G0118300, ORGLA09G0118400, ORGLA09G0118500, ORGLA09G0118600, ORGLA09G0118700, ORGLA09G0118800, ORGLA09G0118900, ORGLA09G0119100, ORGLA09G0119200, ORGLA09G0119300, ORGLA09G0119400, ORGLA09G0119500, ORGLA09G0119600, ORGLA09G0119800, ORGLA09G0119900, ORGLA09G0120200,
ORGLA09G0120300, ORGLA09G0120400, ORGLA09G0120500, ORGLA09G0120700, ORGLA09G0120900, ORGLA09G0121000, ORGLA09G0121100, ORGLA09G0121200, ORGLA09G0121300, ORGLA09G0121400, ORGLA09G0121600, ORGLA09G0121700, ORGLA09G0121900, ORGLA09G0122000, ORGLA09G0122100, ORGLA09G0122200, ORGLA09G0122400, ORGLA09G0122800, ORGLA09G0123000, ORGLA09G0123100, ORGLA09G0123400, ORGLA09G0123700, ORGLA09G0123800, ORGLA09G0123900, ORGLA09G0124200,
ORGLA09G0124300, ORGLA09G0124500, ORGLA09G0124700, ORGLA09G0124800, ORGLA09G0124900, ORGLA09G0125000, ORGLA09G0125200, ORGLA09G0125500, ORGLA09G0125800, ORGLA09G0126000, ORGLA09G0126100, ORGLA09G0126200, ORGLA09G0126500, ORGLA09G0126600, ORGLA09G0126700, ORGLA09G0126800, ORGLA09G0127000, ORGLA09G0127100, ORGLA09G0127300, ORGLA09G0127400, ORGLA09G0127600, ORGLA09G0127700, ORGLA09G0128000, ORGLA09G0128100, ORGLA09G0128200,
ORGLA09G0128300, ORGLA09G0128500, ORGLA09G0128700, ORGLA09G0128800, ORGLA09G0128900, ORGLA09G0129100, ORGLA09G0129200, ORGLA09G0129300, ORGLA09G0129500, ORGLA09G0129600, ORGLA09G0129800, ORGLA09G0129900, ORGLA09G0130000, ORGLA09G0130100, ORGLA09G0130300, ORGLA09G0130500, ORGLA09G0130600, ORGLA09G0130700, ORGLA09G0131300, ORGLA09G0131400, ORGLA09G0131600, ORGLA09G0131700, ORGLA09G0132000, ORGLA09G0132100, ORGLA09G0132200,
ORGLA09G0132300, ORGLA09G0132500, ORGLA09G0132700, ORGLA09G0132900, ORGLA09G0133000, ORGLA09G0133300, ORGLA09G0133700, ORGLA09G0133800, ORGLA09G0133900, ORGLA09G0134000, ORGLA09G0134100, ORGLA09G0134200, ORGLA09G0134300, ORGLA09G0134400, ORGLA09G0134500, ORGLA09G0134800, ORGLA09G0134900, ORGLA09G0135100, ORGLA09G0135200, ORGLA09G0135300, ORGLA09G0135400, ORGLA09G0135600, ORGLA09G0135700, ORGLA09G0135800, ORGLA09G0136000,
ORGLA09G0136100, ORGLA09G0136300, ORGLA09G0136600, ORGLA09G0136700, ORGLA09G0136800, ORGLA09G0136900, ORGLA09G0137000, ORGLA09G0137300, ORGLA09G0137500, ORGLA09G0137700, ORGLA09G0137800, ORGLA09G0137900, ORGLA09G0138000, ORGLA09G0138300, ORGLA09G0138400, ORGLA09G0138500, ORGLA09G0138700, ORGLA09G0138800, ORGLA09G0138900, ORGLA09G0139000, ORGLA09G0139200, ORGLA09G0139300, ORGLA09G0139400, ORGLA09G0139600, ORGLA09G0139700,
ORGLA09G0140000, ORGLA09G0140200, ORGLA09G0140400, ORGLA09G0140600, ORGLA09G0140900, ORGLA09G0141000, ORGLA09G0141300, ORGLA09G0141400, ORGLA09G0141600, ORGLA09G0141900, ORGLA09G0142000, ORGLA09G0142100, ORGLA09G0142300, ORGLA09G0142400, ORGLA09G0142600, ORGLA09G0142800, ORGLA09G0142900, ORGLA09G0143000, ORGLA09G0143100, ORGLA09G0143200, ORGLA09G0143300, ORGLA09G0143400, ORGLA09G0143700, ORGLA09G0143800, ORGLA09G0143900,
ORGLA09G0144000, ORGLA09G0144100, ORGLA09G0144200, ORGLA09G0144300, ORGLA09G0144400, ORGLA09G0144500, ORGLA09G0144600, ORGLA09G0144700, ORGLA09G0144800, ORGLA09G0145000, ORGLA09G0145100, ORGLA09G0145300, ORGLA09G0145400, ORGLA09G0145800, ORGLA09G0147500, ORGLA09G0147800, ORGLA09G0147900, ORGLA09G0148000, ORGLA09G0148100, ORGLA09G0148300, ORGLA09G0148400, ORGLA09G0148500, ORGLA09G0148900, ORGLA09G0149200, ORGLA09G0150200,
ORGLA09G0150400, ORGLA09G0150700, ORGLA09G0150800, ORGLA09G0150900, ORGLA09G0151000, ORGLA09G0151200, ORGLA09G0151500, ORGLA09G0151600, ORGLA09G0151900, ORGLA09G0152000, ORGLA09G0152100, ORGLA09G0152300, ORGLA09G0152400, ORGLA09G0152500, ORGLA09G0152800, ORGLA09G0152900, ORGLA09G0153200, ORGLA09G0153400, ORGLA09G0153500, ORGLA09G0153700, ORGLA09G0153800, ORGLA09G0154000, ORGLA09G0154100, ORGLA09G0154300, ORGLA09G0154400,
ORGLA09G0154500, ORGLA09G0154600, ORGLA09G0155400, ORGLA09G0155500, ORGLA09G0155600, ORGLA09G0155700, ORGLA09G0155800, ORGLA09G0156000, ORGLA09G0156200, ORGLA09G0156300, ORGLA09G0156400, ORGLA09G0156500, ORGLA09G0157300, ORGLA09G0157400, ORGLA09G0157500, ORGLA09G0157600, ORGLA09G0157700, ORGLA09G0157900, ORGLA09G0158000, ORGLA09G0158100, ORGLA09G0158200, ORGLA09G0158400, ORGLA09G0158600, ORGLA09G0158800, ORGLA09G0158900,
ORGLA09G0159400, ORGLA09G0159900, ORGLA09G0160100, ORGLA09G0160200, ORGLA09G0160500, ORGLA09G0160600, ORGLA09G0160900, ORGLA09G0161000, ORGLA09G0161400, ORGLA09G0161500, ORGLA09G0161800, ORGLA09G0162000, ORGLA09G0162100, ORGLA09G0162200, ORGLA09G0162300, ORGLA09G0162400, ORGLA09G0162500, ORGLA09G0162800, ORGLA09G0162900, ORGLA09G0163000, ORGLA09G0163100, ORGLA09G0163200, ORGLA09G0163500, ORGLA09G0163600, ORGLA09G0163700,
ORGLA09G0164000, ORGLA09G0164100, ORGLA09G0164200, ORGLA09G0164500, ORGLA09G0164600, ORGLA09G0164900, ORGLA09G0165100, ORGLA09G0165200, ORGLA09G0165400, ORGLA09G0165500, ORGLA09G0165800, ORGLA09G0166000, ORGLA09G0166300, ORGLA09G0166400, ORGLA09G0166600, ORGLA09G0166700, ORGLA09G0166800, ORGLA09G0166900, ORGLA09G0167100, ORGLA09G0167300, ORGLA09G0167600, ORGLA09G0167900, ORGLA09G0168600, ORGLA09G0168700, ORGLA09G0168800,
ORGLA09G0169600, ORGLA09G0169900, ORGLA09G0170300, ORGLA09G0170700, ORGLA09G0170800, ORGLA09G0170900, ORGLA09G0171000, ORGLA09G0171100, ORGLA09G0171300, ORGLA09G0171600, ORGLA09G0171800, ORGLA09G0172000, ORGLA09G0172200, ORGLA09G0172300, ORGLA09G0172400, ORGLA09G0172500, ORGLA09G0172800, ORGLA09G0173000, ORGLA09G0173500, ORGLA09G0173700, ORGLA09G0173900, ORGLA09G0174000, ORGLA09G0174400, ORGLA09G0174900, ORGLA09G0175100
